L-isoleucine biosynthesis in Shimwellia blattae DSM 4481 = NBRC 105725

Class: Amino-acid biosynthesis. Proteins placed by automatic annotation (unreviewed entries).

Sub-pathway: 2-oxobutanoate from L-threonine
Step 1 of 1: threonine ammonia-lyase (EC 4.3.1.19). Genes: ilvA (EBL_c38100, I2BE91)
  L-threonine = 2-oxobutanoate + NH4(+) [RHEA:22108]

Sub-pathway: L-isoleucine from 2-oxobutanoate
Step 1 of 4: acetolactate synthase (EC 2.2.1.6). Genes: ilvH (EBL_c32770, I2BCT6), ilvI (EBL_c32780, I2BCT7), ilvG (EBL_c38140, I2BE95)
  2 pyruvate + H(+) = (2S)-2-acetolactate + CO2 [RHEA:25249]
Step 2 of 4: ketol-acid reductoisomerase (NADP(+)) (EC 1.1.1.86); ketol-acid reductoisomerase [NAD(P)(+)] (EC 1.1.1.383). Genes: ilvC (EBL_c38080, I2BE89)
  (2R)-2,3-dihydroxy-3-methylbutanoate + NADP(+) = (2S)-2-acetolactate + NADPH + H(+) [RHEA:22068]
  (2R,3R)-2,3-dihydroxy-3-methylpentanoate + NADP(+) = (S)-2-ethyl-2-hydroxy-3-oxobutanoate + NADPH + H(+) [RHEA:13493]
Step 3 of 4: dihydroxy-acid dehydratase (EC 4.2.1.9). Genes: EBL_c33270 (I2BCY6)
  (2R)-2,3-dihydroxy-3-methylbutanoate = 3-methyl-2-oxobutanoate + H2O [RHEA:24809]
Step 3 of 4: dihydroxy-acid dehydratase (EC 4.2.1.9). Genes: ilvD (EBL_c38110, I2BE92)
  (2R,3R)-2,3-dihydroxy-3-methylpentanoate = (S)-3-methyl-2-oxopentanoate + H2O [RHEA:27694]
  (2R)-2,3-dihydroxy-3-methylbutanoate = 3-methyl-2-oxobutanoate + H2O [RHEA:24809]
Step 4 of 4: branched-chain-amino-acid transaminase (EC 2.6.1.42). Genes: ilvE (EBL_c38120, I2BE93)
  L-isoleucine + 2-oxoglutarate = (S)-3-methyl-2-oxopentanoate + L-glutamate [RHEA:24801]
  L-leucine + 2-oxoglutarate = 4-methyl-2-oxopentanoate + L-glutamate [RHEA:18321]
  L-valine + 2-oxoglutarate = 3-methyl-2-oxobutanoate + L-glutamate [RHEA:24813]
